Organism: Pseudoduganella armeniaca. Proteins placed by automatic annotation (unreviewed entries).

Member: methylisocitrate lyase (EC 4.1.3.30). Genes: prpB (C9I28_09970, A0A2R4C8V5)
  (2S,3R)-3-hydroxybutane-1,2,3-tricarboxylate = pyruvate + succinate [RHEA:16809]

Pathway: propanoate degradation (organic acid metabolism) in Pseudoduganella armeniaca.
